Pyrroloquinoline quinone biosynthesis in Methylacidiphilum infernorum V4

Class: Cofactor biosynthesis. Proteins placed by automatic annotation (unreviewed entries).

Member: pyrroloquinoline-quinone synthase (EC 1.3.3.11). Genes: pqqC (Minf_1235, A9QPG2)
  6-(2-amino-2-carboxyethyl)-7,8-dioxo-1,2,3,4,7,8-hexahydroquinoline-2,4-dicarboxylate + 3 O2 = pyrroloquinoline quinone + 2 H2O2 + 2 H2O + H(+) [RHEA:10692]
Member: PqqA peptide cyclase (EC 1.21.98.4). Genes: pqqE (A9QPG0)
  [PQQ precursor protein] + S-adenosyl-L-methionine = E-Y cross-linked-[PQQ precursor protein] + 5'-deoxyadenosine + L-methionine + H(+) [RHEA:56836]
Other members. Genes: pqqD (A9QPG1), pqqB (Minf_1234, A9QPG3)
